AGORA2 Virgibacillus senegalensis SK 1: Pyrimidine catabolism
Organism: Virgibacillus senegalensis SK 1
10 reactions and 5 genes.

1. DCMP Deaminase, EC 3.5.4.12
   dCMP + H2O + H+ ⇌ dUMP + Ammonium  (cytosol)
   Genes: BN1067_RS12145

2. 5-Nucleotidase (dUMP), EC 3.1.3.5, 3.1.3.89
   dUMP + H2O → Deoxyuridine + phosphate  (cytosol)
   Genes: BN1067_RS18030 or BN1067_RS07415

3. 5-Nucleotidase (UMP), EC 3.1.3.5
   H2O + UMP → phosphate + Uridine  (cytosol)
   Genes: BN1067_RS07415 or BN1067_RS18030

4. Pyrimidine-Nucleoside Phosphorylase (Uracil), EC 2.4.2.2, 2.4.2.3
   phosphate + Uridine ⇌ alpha-D-Ribose 1-phosphate + uracil  (cytosol)
   Genes: BN1067_RS13270

5. pyrimidine nucleoside phosphorylase cytosine, EC 2.4.2.2
   cytosine + alpha-D-Ribose 1-phosphate ⇌ Cytidine + phosphate  (cytosol)
   Genes: BN1067_RS13270

6. Cytidine Deaminase, EC 3.5.4.5
   Cytidine + H2O + H+ → Ammonium + Uridine  (cytosol)
   Genes: BN1067_RS13880

7. 5-Nucleotidase (dCMP), EC 3.1.3.5, 3.1.3.89
   dCMP + H2O → Deoxycytidine + phosphate  (cytosol)
   Genes: BN1067_RS07415 or BN1067_RS18030

8. Deoxycytidine Deaminase, EC 3.5.4.5
   Deoxycytidine + H2O + H+ → Deoxyuridine + Ammonium  (cytosol)
   Genes: BN1067_RS13880

9. 5-Nucleotidase (CMP), EC 3.1.3.5, 3.1.3.91
   CMP + H2O → Cytidine + phosphate  (cytosol)
   Genes: BN1067_RS18030 or BN1067_RS07415

10. 5-Nucleotidase (dTMP), EC 3.1.3.35, 3.1.3.5, 3.1.3.89
   dTMP + H2O → phosphate + Thymidine  (cytosol)
   Genes: BN1067_RS07415 or BN1067_RS18030

Genes: BN1067_RS13880, BN1067_RS12145, BN1067_RS18030, BN1067_RS07415, BN1067_RS13270